# Fatty acid degradation - Larimichthys crocea (large yellow croaker)
KEGG pathway lco00071
Organism: Larimichthys crocea (large yellow croaker) (Eukaryotes > Animals > Fishes > other Teleostei)
Projected from a reference pathway through KEGG orthologs, so not all of it need apply to this organism.
Class: Metabolism > Lipid metabolism

beta-Oxidation (module M00087, complete in this genome):
1) Palmitoyl-CoA => trans-Hexadec-2-enoyl-CoA. Palmitoyl-CoA + FAD <=> trans-Hexadec-2-enoyl-CoA + FADH2 (R01279, EC 1.3.3.6, 1.3.8.7, 1.3.8.8, 1.3.8.9). Catalysed by acyl-CoA oxidase: acox1 (104932977), acox3 (104939398); acyl-CoA dehydrogenase: acadm (104926191); long-chain-acyl-CoA dehydrogenase: acadl (104929358); very long chain acyl-CoA dehydrogenase: acadvl (104937817).
2) trans-Hexadec-2-enoyl-CoA <=> (S)-3-Hydroxyhexadecanoyl-CoA. (S)-3-Hydroxyhexadecanoyl-CoA <=> trans-Hexadec-2-enoyl-CoA + H2O (R04738, EC 4.2.1.17). Catalysed by enoyl-CoA hydratase: echs1 (104924259); enoyl-CoA hydratase / 3-hydroxyacyl-CoA dehydrogenase / 3,2-trans-enoyl-CoA isomerase: ehhadh (104919050); enoyl-CoA hydratase / long-chain 3-hydroxyacyl-CoA dehydrogenase: hadhab (104929997).
3) (S)-3-Hydroxyhexadecanoyl-CoA <=> 3-Oxopalmitoyl-CoA. (S)-3-Hydroxyhexadecanoyl-CoA + NAD+ <=> 3-Oxopalmitoyl-CoA + NADH + H+ (R04737, EC 1.1.1.211, 1.1.1.35). Catalysed by 3-hydroxyacyl-CoA dehydrogenase: hadh (104927263); enoyl-CoA hydratase / 3-hydroxyacyl-CoA dehydrogenase / 3,2-trans-enoyl-CoA isomerase: ehhadh; enoyl-CoA hydratase / long-chain 3-hydroxyacyl-CoA dehydrogenase: hadhab.
4) 3-Oxopalmitoyl-CoA <=> Tetradecanoyl-CoA + Acetyl-CoA. Tetradecanoyl-CoA + Acetyl-CoA <=> CoA + 3-Oxopalmitoyl-CoA (R03991, EC 2.3.1.16). Catalysed by acetyl-CoA acyltransferase 2: acaa2 (104921655); acetyl-CoA acyltransferase: hadhb (104925674); acetyl-CoA acyltransferase 1: acaa1 (104927325).
5) Tetradecanoyl-CoA => trans-Tetradec-2-enoyl-CoA. Tetradecanoyl-CoA + FAD <=> trans-Tetradec-2-enoyl-CoA + FADH2 (R03990, EC 1.3.3.6, 1.3.8.7, 1.3.8.8, 1.3.8.9). Catalysed by acyl-CoA oxidase: acox1, acox3; acyl-CoA dehydrogenase: acadm; long-chain-acyl-CoA dehydrogenase: acadl; very long chain acyl-CoA dehydrogenase: acadvl.
6) trans-Tetradec-2-enoyl-CoA <=> (S)-3-Hydroxytetradecanoyl-CoA. (S)-3-Hydroxytetradecanoyl-CoA <=> trans-Tetradec-2-enoyl-CoA + H2O (R04740, EC 4.2.1.17). Catalysed by enoyl-CoA hydratase: echs1; enoyl-CoA hydratase / 3-hydroxyacyl-CoA dehydrogenase / 3,2-trans-enoyl-CoA isomerase: ehhadh; enoyl-CoA hydratase / long-chain 3-hydroxyacyl-CoA dehydrogenase: hadhab.
7) (S)-3-Hydroxytetradecanoyl-CoA <=> 3-Oxotetradecanoyl-CoA. (S)-3-Hydroxytetradecanoyl-CoA + NAD+ <=> 3-Oxotetradecanoyl-CoA + NADH (R04739, EC 1.1.1.211, 1.1.1.35). Catalysed by 3-hydroxyacyl-CoA dehydrogenase: hadh; enoyl-CoA hydratase / 3-hydroxyacyl-CoA dehydrogenase / 3,2-trans-enoyl-CoA isomerase: ehhadh; enoyl-CoA hydratase / long-chain 3-hydroxyacyl-CoA dehydrogenase: hadhab.
8) 3-Oxotetradecanoyl-CoA <=> Lauroyl-CoA + Acetyl-CoA. Lauroyl-CoA + Acetyl-CoA <=> CoA + 3-Oxotetradecanoyl-CoA (R03858, EC 2.3.1.16). Catalysed by acetyl-CoA acyltransferase 2: acaa2; acetyl-CoA acyltransferase: hadhb; acetyl-CoA acyltransferase 1: acaa1.
9) Lauroyl-CoA => 2-trans-Dodecenoyl-CoA. Lauroyl-CoA + FAD <=> 2-trans-Dodecenoyl-CoA + FADH2 (R03857, EC 1.3.3.6, 1.3.8.7, 1.3.8.8). Catalysed by acyl-CoA oxidase: acox1, acox3; acyl-CoA dehydrogenase: acadm; long-chain-acyl-CoA dehydrogenase: acadl.
10) 2-trans-Dodecenoyl-CoA <=> (S)-3-Hydroxydodecanoyl-CoA. (S)-3-Hydroxydodecanoyl-CoA <=> 2-trans-Dodecenoyl-CoA + H2O (R04170, EC 4.2.1.17). Catalysed by enoyl-CoA hydratase: echs1; enoyl-CoA hydratase / 3-hydroxyacyl-CoA dehydrogenase / 3,2-trans-enoyl-CoA isomerase: ehhadh; enoyl-CoA hydratase / long-chain 3-hydroxyacyl-CoA dehydrogenase: hadhab.
11) (S)-3-Hydroxydodecanoyl-CoA <=> 3-Oxododecanoyl-CoA. (S)-3-Hydroxydodecanoyl-CoA + NAD+ <=> 3-Oxododecanoyl-CoA + NADH + H+ (R04741, EC 1.1.1.211, 1.1.1.35). Catalysed by 3-hydroxyacyl-CoA dehydrogenase: hadh; enoyl-CoA hydratase / 3-hydroxyacyl-CoA dehydrogenase / 3,2-trans-enoyl-CoA isomerase: ehhadh; enoyl-CoA hydratase / long-chain 3-hydroxyacyl-CoA dehydrogenase: hadhab.
12) 3-Oxododecanoyl-CoA <=> Decanoyl-CoA + Acetyl-CoA. Decanoyl-CoA + Acetyl-CoA <=> CoA + 3-Oxododecanoyl-CoA (R04742, EC 2.3.1.16). Catalysed by acetyl-CoA acyltransferase 2: acaa2; acetyl-CoA acyltransferase: hadhb; acetyl-CoA acyltransferase 1: acaa1.
13) Decanoyl-CoA => trans-Dec-2-enoyl-CoA. Decanoyl-CoA + FAD <=> trans-Dec-2-enoyl-CoA + FADH2 (R04754, EC 1.3.3.6, 1.3.8.7, 1.3.8.8). Catalysed by acyl-CoA oxidase: acox1, acox3; acyl-CoA dehydrogenase: acadm; long-chain-acyl-CoA dehydrogenase: acadl.
14) trans-Dec-2-enoyl-CoA <=> (S)-Hydroxydecanoyl-CoA. (S)-Hydroxydecanoyl-CoA <=> trans-Dec-2-enoyl-CoA + H2O (R04744, EC 4.2.1.17). Catalysed by enoyl-CoA hydratase: echs1; enoyl-CoA hydratase / 3-hydroxyacyl-CoA dehydrogenase / 3,2-trans-enoyl-CoA isomerase: ehhadh; enoyl-CoA hydratase / long-chain 3-hydroxyacyl-CoA dehydrogenase: hadhab.
15) (S)-Hydroxydecanoyl-CoA <=> 3-Oxodecanoyl-CoA. (S)-Hydroxydecanoyl-CoA + NAD+ <=> 3-Oxodecanoyl-CoA + NADH + H+ (R04743, EC 1.1.1.211, 1.1.1.35). Catalysed by 3-hydroxyacyl-CoA dehydrogenase: hadh; enoyl-CoA hydratase / 3-hydroxyacyl-CoA dehydrogenase / 3,2-trans-enoyl-CoA isomerase: ehhadh; enoyl-CoA hydratase / long-chain 3-hydroxyacyl-CoA dehydrogenase: hadhab.
16) 3-Oxodecanoyl-CoA <=> Octanoyl-CoA + Acetyl-CoA. Octanoyl-CoA + Acetyl-CoA <=> CoA + 3-Oxodecanoyl-CoA (R03778, EC 2.3.1.16). Catalysed by acetyl-CoA acyltransferase 2: acaa2; acetyl-CoA acyltransferase: hadhb; acetyl-CoA acyltransferase 1: acaa1.
17) Octanoyl-CoA => trans-Oct-2-enoyl-CoA. Octanoyl-CoA + FAD <=> trans-Oct-2-enoyl-CoA + FADH2 (R03777, EC 1.3.3.6, 1.3.8.7, 1.3.8.8). Catalysed by acyl-CoA oxidase: acox1, acox3; acyl-CoA dehydrogenase: acadm; long-chain-acyl-CoA dehydrogenase: acadl.
18) trans-Oct-2-enoyl-CoA <=> (S)-3-Hydroxyoctanoyl-CoA. (S)-3-Hydroxyoctanoyl-CoA <=> trans-Oct-2-enoyl-CoA + H2O (R04746, EC 4.2.1.17). Catalysed by enoyl-CoA hydratase: echs1; enoyl-CoA hydratase / 3-hydroxyacyl-CoA dehydrogenase / 3,2-trans-enoyl-CoA isomerase: ehhadh; enoyl-CoA hydratase / long-chain 3-hydroxyacyl-CoA dehydrogenase: hadhab.
19) (S)-3-Hydroxyoctanoyl-CoA <=> 3-Oxooctanoyl-CoA. (S)-3-Hydroxyoctanoyl-CoA + NAD+ <=> 3-Oxooctanoyl-CoA + NADH + H+ (R04745, EC 1.1.1.211, 1.1.1.35). Catalysed by 3-hydroxyacyl-CoA dehydrogenase: hadh; enoyl-CoA hydratase / 3-hydroxyacyl-CoA dehydrogenase / 3,2-trans-enoyl-CoA isomerase: ehhadh; enoyl-CoA hydratase / long-chain 3-hydroxyacyl-CoA dehydrogenase: hadhab.
20) 3-Oxooctanoyl-CoA <=> Hexanoyl-CoA + Acetyl-CoA. Hexanoyl-CoA + Acetyl-CoA <=> CoA + 3-Oxooctanoyl-CoA (R04747, EC 2.3.1.16). Catalysed by acetyl-CoA acyltransferase 2: acaa2; acetyl-CoA acyltransferase: hadhb; acetyl-CoA acyltransferase 1: acaa1.
21) Hexanoyl-CoA => trans-Hex-2-enoyl-CoA. Hexanoyl-CoA + FAD <=> trans-Hex-2-enoyl-CoA + FADH2 (R04751, EC 1.3.3.6, 1.3.8.1, 1.3.8.5, 1.3.8.7, 1.3.8.8). Catalysed by acyl-CoA oxidase: acox1, acox3; butyryl-CoA dehydrogenase: acads (104937354); acyl-CoA dehydrogenase: acadm; long-chain-acyl-CoA dehydrogenase: acadl; short-chain 2-methylacyl-CoA dehydrogenase: acadsb (104926628).
22) trans-Hex-2-enoyl-CoA <=> (S)-Hydroxyhexanoyl-CoA. (S)-Hydroxyhexanoyl-CoA <=> trans-Hex-2-enoyl-CoA + H2O (R04749, EC 4.2.1.17). Catalysed by enoyl-CoA hydratase: echs1; enoyl-CoA hydratase / 3-hydroxyacyl-CoA dehydrogenase / 3,2-trans-enoyl-CoA isomerase: ehhadh; enoyl-CoA hydratase / long-chain 3-hydroxyacyl-CoA dehydrogenase: hadhab.
23) (S)-Hydroxyhexanoyl-CoA <=> 3-Oxohexanoyl-CoA. (S)-Hydroxyhexanoyl-CoA + NAD+ <=> 3-Oxohexanoyl-CoA + NADH + H+ (R04748, EC 1.1.1.211, 1.1.1.35). Catalysed by 3-hydroxyacyl-CoA dehydrogenase: hadh; enoyl-CoA hydratase / 3-hydroxyacyl-CoA dehydrogenase / 3,2-trans-enoyl-CoA isomerase: ehhadh; enoyl-CoA hydratase / long-chain 3-hydroxyacyl-CoA dehydrogenase: hadhab.
24) 3-Oxohexanoyl-CoA <=> Butanoyl-CoA + Acetyl-CoA. Acetyl-CoA + Butanoyl-CoA <=> CoA + 3-Oxohexanoyl-CoA (R01177, EC 2.3.1.16, 2.3.1.9). Catalysed by acetyl-CoA C-acetyltransferase: acat2 (104922543), acat1 (104930315); acetyl-CoA acyltransferase 2: acaa2; acetyl-CoA acyltransferase: hadhb; acetyl-CoA acyltransferase 1: acaa1.
25) Butanoyl-CoA => Crotonoyl-CoA. Butanoyl-CoA + FAD <=> FADH2 + Crotonoyl-CoA (R01175, EC 1.3.3.6, 1.3.8.1, 1.3.8.7). Catalysed by acyl-CoA oxidase: acox1, acox3; butyryl-CoA dehydrogenase: acads; acyl-CoA dehydrogenase: acadm; short-chain 2-methylacyl-CoA dehydrogenase: acadsb.
26) Crotonoyl-CoA <=> (S)-3-Hydroxybutanoyl-CoA. (S)-3-Hydroxybutanoyl-CoA <=> Crotonoyl-CoA + H2O (R03026, EC 4.2.1.17). Catalysed by enoyl-CoA hydratase: echs1; enoyl-CoA hydratase / 3-hydroxyacyl-CoA dehydrogenase / 3,2-trans-enoyl-CoA isomerase: ehhadh; enoyl-CoA hydratase / long-chain 3-hydroxyacyl-CoA dehydrogenase: hadhab.
27) (S)-3-Hydroxybutanoyl-CoA <=> Acetoacetyl-CoA. (S)-3-Hydroxybutanoyl-CoA + NAD+ <=> Acetoacetyl-CoA + NADH + H+ (R01975, EC 1.1.1.35). Catalysed by 3-hydroxyacyl-CoA dehydrogenase: hadh; enoyl-CoA hydratase / 3-hydroxyacyl-CoA dehydrogenase / 3,2-trans-enoyl-CoA isomerase: ehhadh.
28) Acetoacetyl-CoA <=> Acetyl-CoA. 2 Acetyl-CoA <=> CoA + Acetoacetyl-CoA (R00238, EC 2.3.1.16, 2.3.1.9). Catalysed by acetyl-CoA C-acetyltransferase: acat2, acat1; acetyl-CoA acyltransferase 2: acaa2; acetyl-CoA acyltransferase: hadhb; acetyl-CoA acyltransferase 1: acaa1.

Further reactions:
  Hexadecanoic acid <=> Palmitoyl-CoA. ATP + Hexadecanoic acid + CoA <=> AMP + Palmitoyl-CoA + Diphosphate (R01280, EC 6.2.1.3). Catalysed by long-chain-fatty-acid---CoA ligase: acsl3b (104919210), acsl6 (104921040), acsl4a (104922414), 104928230, acsl1a (104930196), acsl2 (104931160), acsl5 (104933158), acsl3a (104934361); long-chain-fatty-acid---CoA ligase: acsbg1 (104917884), 104918995, 104918996, acsbg2 (104921824).
  L-Palmitoylcarnitine => Palmitoyl-CoA. Palmitoyl-CoA + L-Carnitine <=> CoA + L-Palmitoylcarnitine (R01923, EC 2.3.1.21). Catalysed by carnitine O-palmitoyltransferase 1, liver isoform: cpt1ab (104920470), cpt1a2b (104922940), 104935904, cpt1b (104940473); carnitine O-palmitoyltransferase 2: cpt2 (104921749).
  Glutaryl-CoA => Crotonoyl-CoA. Glutaryl-CoA + FAD <=> FADH2 + Crotonoyl-CoA + CO2 (R02487, EC 1.3.8.6). Catalysed by glutaryl-CoA dehydrogenase: gcdh (104930241).
  cis,cis-3,6-Dodecadienoyl-CoA <=> trans,cis-Lauro-2,6-dienoyl-CoA (R04756, EC 5.3.3.8). Catalysed by enoyl-CoA hydratase / 3-hydroxyacyl-CoA dehydrogenase / 3,2-trans-enoyl-CoA isomerase: ehhadh; Delta3-Delta2-enoyl-CoA isomerase: 104926840, eci1 (109139137).
  Primary alcohol <=> Aldehyde. Primary alcohol + NAD+ <=> Aldehyde + NADH + H+ (R00623, EC 1.1.1.1). Catalysed by S-(hydroxymethyl)glutathione dehydrogenase / alcohol dehydrogenase: 104917907, 104917909, 104929592, 104929593, 109142206.
  Aldehyde <=> Fatty acid. Aldehyde + NAD+ + H2O <=> Fatty acid + NADH + H+ (R00631, EC 1.2.1.3). Catalysed by aldehyde dehydrogenase (NAD+): 104930668, 104930670, aldh16a1 (104931114), aldh3a2b (104934420), aldh2 (104939874); aldehyde dehydrogenase family 9 member A1: aldh9a1a.1 (104921743), aldh9a1b (104935074); aldehyde dehydrogenase family 7 member A1: aldh7a1 (104931924).
  Fatty acid => omega-Hydroxy fatty acid. Fatty acid + Oxygen + [Reduced NADPH---hemoprotein reductase] <=> omega-Hydroxy fatty acid + [Oxidized NADPH---hemoprotein reductase] + H2O (R01348, EC 1.14.14.80). Catalysed by long-chain fatty acid omega-monooxygenase: 104927270, 109137375.

Modules complete in this genome:
  beta-Oxidation, acyl-CoA synthesis (M00086)
  beta-Oxidation (M00087)
